A KEGG organism pathway
Organism: Vibrio rotiferianus (Prokaryotes > Bacteria > other Gammaproteobacteria > Vibrio)
Derived from the reference map by orthology, which does not show that the pathway is active here.

Reaction sequence 1:
Step 1: Oxaloacetate + Propanoyl-CoA <=> 2-Methylcitrate. 2-Methylcitrate + CoA <=> Propanoyl-CoA + Oxaloacetate + H2O (R00931, EC 2.3.3.5). Catalysed by 2-methylcitrate synthase: BSZ04_16120.
Step 2: 2-Methylcitrate => 2-Methyl-trans-aconitate. 2-Methylcitrate <=> 2-Methyl-trans-aconitate + H2O (R11263, EC 4.2.1.117). Catalysed by 2-methylcitrate dehydratase (2-methyl-trans-aconitate forming): BSZ04_16115.
Step 3: 2-Methyl-trans-aconitate <=> (Z)-But-2-ene-1,2,3-tricarboxylate (R11264, EC 5.3.3.-). Catalysed by 2-methylaconitate isomerase: BSZ04_16110.
Step 4: (Z)-But-2-ene-1,2,3-tricarboxylate <=> (2S,3R)-3-Hydroxybutane-1,2,3-tricarboxylate. (2S,3R)-3-Hydroxybutane-1,2,3-tricarboxylate <=> (Z)-But-2-ene-1,2,3-tricarboxylate + H2O (R04425, EC 4.2.1.99). Catalysed by aconitate hydratase 2 / 2-methylisocitrate dehydratase: BSZ04_11020.
Step 5: (2S,3R)-3-Hydroxybutane-1,2,3-tricarboxylate <=> Succinate. (2S,3R)-3-Hydroxybutane-1,2,3-tricarboxylate <=> Pyruvate + Succinate (R00409, EC 4.1.3.30). Catalysed by isocitrate/methylisocitrate lyase: BSZ04_20545; methylisocitrate lyase: BSZ04_16125.
Step 6: Succinate => Fumarate. Quinone + Succinate <=> Hydroquinone + Fumarate (R02164, EC 1.3.5.1). Catalysed by succinate dehydrogenase flavoprotein subunit: BSZ04_19170; succinate dehydrogenase iron-sulfur subunit: BSZ04_19165; succinate dehydrogenase cytochrome b subunit: BSZ04_19180; succinate dehydrogenase membrane anchor subunit: BSZ04_19175; succinate dehydrogenase flavoprotein subunit: BSZ04_09135; succinate dehydrogenase iron-sulfur subunit: BSZ04_09130; succinate dehydrogenase subunit C: BSZ04_09125; succinate dehydrogenase subunit D: BSZ04_09120.
Step 7: Fumarate => (S)-Malate. (S)-Malate <=> Fumarate + H2O (R01082, EC 4.2.1.2). Catalysed by fumarate hydratase, class I: BSZ04_14620; fumarate hydratase, class II: aspA (BSZ04_08990).
Step 8: (S)-Malate => Oxaloacetate. (S)-Malate + NAD+ <=> Oxaloacetate + NADH + H+ (R00342, EC 1.1.1.37). Catalysed by malate dehydrogenase: BSZ04_21650.

Further reactions:
* Propenoyl-CoA <=> 3-Hydroxypropionyl-CoA. 3-Hydroxypropionyl-CoA <=> Propenoyl-CoA + H2O (R03045, EC 4.2.1.17). Catalysed by 3-hydroxyacyl-CoA dehydrogenase / enoyl-CoA hydratase / 3-hydroxybutyryl-CoA epimerase: BSZ04_12480; 3-hydroxyacyl-CoA dehydrogenase / enoyl-CoA hydratase / 3-hydroxybutyryl-CoA epimerase / enoyl-CoA isomerase: BSZ04_23150.
* 3-Oxopropanoate => Acetyl-CoA. 3-Oxopropanoate + CoA + NAD+ <=> Acetyl-CoA + CO2 + NADH + H+ (R00705, EC 1.2.1.18, 1.2.1.27). Catalysed by malonate-semialdehyde dehydrogenase (acetylating) / methylmalonate-semialdehyde dehydrogenase: BSZ04_01150.
* 3-Oxopropanoate => Acetyl-CoA. 3-Oxopropanoate + CoA + NADP+ <=> Acetyl-CoA + CO2 + NADPH + H+ (R00706, EC 1.2.1.18). Catalysed by malonate-semialdehyde dehydrogenase (acetylating) / methylmalonate-semialdehyde dehydrogenase: BSZ04_01150.
* Propanoyl-CoA <=> Propionyladenylate. Propionyladenylate + CoA <=> AMP + Propanoyl-CoA (R00926, EC 6.2.1.1, 6.2.1.17). Catalysed by acetyl-CoA synthetase: BSZ04_08965; propionyl-CoA synthetase: prpE (BSZ04_16105).
* Propionyladenylate <=> Propanoate. ATP + Propanoate <=> Diphosphate + Propionyladenylate (R01354, EC 6.2.1.1, 6.2.1.17). Catalysed by acetyl-CoA synthetase: BSZ04_08965; propionyl-CoA synthetase: prpE.
* Propanoyl phosphate <=> Propanoyl-CoA. Propanoyl-CoA + Orthophosphate <=> Propanoyl phosphate + CoA (R00921, EC 2.3.1.8). Catalysed by phosphate acetyltransferase: BSZ04_13045.
* 2-Oxobutanoate <=> Propanoyl-CoA. 2-Oxobutanoate + CoA <=> Propanoyl-CoA + Formate (R06987, EC 2.3.1.54). Catalysed by formate C-acetyltransferase: BSZ04_18225.
* Thiamin diphosphate + 2-Oxobutanoate => 2-(alpha-Hydroxypropyl)thiamine diphosphate. 2-Oxobutanoate + Thiamin diphosphate <=> 2-(alpha-Hydroxypropyl)thiamine diphosphate + CO2 (R10996, EC 1.2.4.4). Catalysed by 2-oxoisovalerate dehydrogenase E1 component subunit alpha: BSZ04_00970; 2-oxoisovalerate dehydrogenase E1 component subunit beta: BSZ04_00975.
* 2-(alpha-Hydroxypropyl)thiamine diphosphate + Enzyme N6-(lipoyl)lysine <=> Enzyme N6-(S-propyldihydrolipoyl)lysine + Thiamin diphosphate (R10997, EC 1.2.4.4). Catalysed by 2-oxoisovalerate dehydrogenase E1 component subunit alpha: BSZ04_00970; 2-oxoisovalerate dehydrogenase E1 component subunit beta: BSZ04_00975.
* Enzyme N6-(S-propyldihydrolipoyl)lysine => Enzyme N6-(dihydrolipoyl)lysine + Propanoyl-CoA. Propanoyl-CoA + Enzyme N6-(dihydrolipoyl)lysine <=> CoA + Enzyme N6-(S-propyldihydrolipoyl)lysine (R10998, EC 2.3.1.168). Catalysed by 2-oxoisovalerate dehydrogenase E2 component (dihydrolipoyl transacylase): BSZ04_00980.
* Enzyme N6-(dihydrolipoyl)lysine => Enzyme N6-(lipoyl)lysine. Enzyme N6-(dihydrolipoyl)lysine + NAD+ <=> Enzyme N6-(lipoyl)lysine + NADH + H+ (R07618, EC 1.8.1.4). Catalysed by dihydrolipoyl dehydrogenase: BSZ04_10930.
* Propanoate <=> Propanoyl phosphate. ATP + Propanoate <=> ADP + Propanoyl phosphate (R01353, EC 2.7.2.1). Catalysed by acetate kinase: BSZ04_01215, BSZ04_13050.
* Propenoyl-CoA => Propanoyl-CoA. Propanoyl-CoA + NADP+ <=> Propenoyl-CoA + NADPH + H+ (R00919, EC 1.3.1.-). Catalysed by acrylyl-CoA reductase (NADPH): BSZ04_23160.
* Acetyl-CoA => Malonyl-CoA. ATP + Acetyl-CoA + HCO3- <=> ADP + Orthophosphate + Malonyl-CoA (R00742, EC 6.4.1.2). Catalysed by acetyl-CoA carboxylase, biotin carboxylase subunit: BSZ04_08950; acetyl-CoA carboxylase carboxyl transferase subunit alpha: BSZ04_12000; acetyl-CoA carboxylase carboxyl transferase subunit beta: BSZ04_12580; acetyl-CoA carboxylase biotin carboxyl carrier protein: BSZ04_08955.
* (S)-Methylmalonate semialdehyde => Propanoyl-CoA. (S)-Methylmalonate semialdehyde + CoA + NAD+ <=> Propanoyl-CoA + CO2 + NADH + H+ (R00935, EC 1.2.1.27). Catalysed by malonate-semialdehyde dehydrogenase (acetylating) / methylmalonate-semialdehyde dehydrogenase: BSZ04_01150.
* Succinate <=> Succinyl-CoA. ATP + Succinate + CoA <=> ADP + Orthophosphate + Succinyl-CoA (R00405, EC 6.2.1.5). Catalysed by succinyl-CoA synthetase alpha subunit: BSZ04_19145; succinyl-CoA synthetase beta subunit: BSZ04_19150.
* 2-Hydroxybutanoic acid <=> 2-Oxobutanoate. 2-Hydroxybutanoic acid + NAD+ <=> 2-Oxobutanoate + NADH + H+ (R01000, EC 1.1.1.27). Catalysed by L-lactate dehydrogenase: BSZ04_05120.
* Glycerone phosphate => Methylglyoxal. Glycerone phosphate <=> Methylglyoxal + Orthophosphate (R01016, EC 4.2.3.3). Catalysed by methylglyoxal synthase: BSZ04_07285.
* Methylglyoxal => Hydroxyacetone. Methylglyoxal + NADPH + H+ <=> Hydroxyacetone + NADP+ (R02528, EC 1.1.1.-). Catalysed by NADP-dependent alcohol dehydrogenase: BSZ04_08700.

Compounds on the reference map, across all species:
Acetyl-CoA; Succinate; Thiamin diphosphate; Malonyl-CoA; Succinyl-CoA; beta-Alanine; Propanoyl-CoA; 2-Oxobutanoate; Glycerone phosphate; Propanoate; (S)-Lactate; 3-Oxopropanoate; (S)-Lactaldehyde; Propanal; Acrylic acid; Methylglyoxal; Propane-1,2-diol; (S)-Methylmalonyl-CoA; Propynoate; Lactoyl-CoA; Propenoyl-CoA; 3-Hydroxypropanoate; (R)-Methylmalonyl-CoA; Methylmalonate; 2-Methylcitrate; beta-Alanyl-CoA; Propanoyl phosphate; (Z)-But-2-ene-1,2,3-tricarboxylate; (2S,3R)-3-Hydroxybutane-1,2,3-tricarboxylate; Hydroxyacetone; 3-Hydroxypropionyl-CoA; Propane-1-ol; Propionyladenylate; 2-Hydroxybutanoic acid; 3-Oxopropionyl-CoA; (S)-Methylmalonate semialdehyde; Enzyme N6-(lipoyl)lysine; Enzyme N6-(dihydrolipoyl)lysine; 2-(alpha-Hydroxypropyl)thiamine diphosphate; Enzyme N6-(S-propyldihydrolipoyl)lysine; 2-Methyl-trans-aconitate

This pathway is Propanoate metabolism - Vibrio rotiferianus.
KEGG pathway vro00640
Class: Metabolism > Carbohydrate metabolism

Modules complete in this genome:
* Methylcitrate cycle (M00982)

Related pathways:
* Glycolysis / Gluconeogenesis; Citrate cycle (TCA cycle); Glycine, serine and threonine metabolism; Cysteine and methionine metabolism; Valine, leucine and isoleucine degradation; beta-Alanine metabolism; Pyruvate metabolism; C5-Branched dibasic acid metabolism; Pantothenate and CoA biosynthesis
